PGSC0003DMG400025632 targets
Solanum tuberosum, PlantRegMap

Method: promoter scan with the factor's binding motif, no further support

Genes with the motif in their promoter (529):
ACO2, PGSC0003DMG400000075, PGSC0003DMG400000088, PGSC0003DMG400000190, PGSC0003DMG400000322, PGSC0003DMG400000348, PGSC0003DMG400000398, PGSC0003DMG400000433, PGSC0003DMG400000512, PGSC0003DMG400000580, PGSC0003DMG400000584, PGSC0003DMG400000821, PGSC0003DMG400000887, PGSC0003DMG400000998, PGSC0003DMG400001006, PGSC0003DMG400001059, PGSC0003DMG400001065, PGSC0003DMG400001079, PGSC0003DMG400001080, PGSC0003DMG400001104, PGSC0003DMG400001142, PGSC0003DMG400001256, PGSC0003DMG400001418, PGSC0003DMG400001547, PGSC0003DMG400001598,
PGSC0003DMG400001700, PGSC0003DMG400001723, PGSC0003DMG400001736, PGSC0003DMG400001834, PGSC0003DMG400002093, PGSC0003DMG400002172, PGSC0003DMG400002350, PGSC0003DMG400002432, PGSC0003DMG400002519, PGSC0003DMG400002614, PGSC0003DMG400002678, PGSC0003DMG400002684, PGSC0003DMG400002756, PGSC0003DMG400002831, PGSC0003DMG400002998, PGSC0003DMG400003049, PGSC0003DMG400003144, PGSC0003DMG400003171, PGSC0003DMG400003229, PGSC0003DMG400003258, PGSC0003DMG400003631, PGSC0003DMG400003765, PGSC0003DMG400003826, PGSC0003DMG400003867, PGSC0003DMG400003990,
PGSC0003DMG400004041, PGSC0003DMG400004118, PGSC0003DMG400004201, PGSC0003DMG400004303, PGSC0003DMG400004327, PGSC0003DMG400004366, PGSC0003DMG400004575, PGSC0003DMG400004588, PGSC0003DMG400004639, PGSC0003DMG400004687, PGSC0003DMG400004735, PGSC0003DMG400004786, PGSC0003DMG400004843, PGSC0003DMG400004875, PGSC0003DMG400004885, PGSC0003DMG400004897, PGSC0003DMG400005023, PGSC0003DMG400005057, PGSC0003DMG400005307, PGSC0003DMG400005752, PGSC0003DMG400005790, PGSC0003DMG400005802, PGSC0003DMG400005909, PGSC0003DMG400006100, PGSC0003DMG400006363,
PGSC0003DMG400006412, PGSC0003DMG400006418, PGSC0003DMG400006498, PGSC0003DMG400006524, PGSC0003DMG400006556, PGSC0003DMG400006592, PGSC0003DMG400006778, PGSC0003DMG400006780, PGSC0003DMG400006843, PGSC0003DMG400006904, PGSC0003DMG400006938, PGSC0003DMG400007011, PGSC0003DMG400007054, PGSC0003DMG400007152, PGSC0003DMG400007286, PGSC0003DMG400007301, PGSC0003DMG400007339, PGSC0003DMG400007525, PGSC0003DMG400007526, PGSC0003DMG400007527, PGSC0003DMG400007528, PGSC0003DMG400007643, PGSC0003DMG400007820, PGSC0003DMG400007880, PGSC0003DMG400007894,
PGSC0003DMG400008134, PGSC0003DMG400008156, PGSC0003DMG400008246, PGSC0003DMG400008442, PGSC0003DMG400008569, PGSC0003DMG400008628, PGSC0003DMG400008734, PGSC0003DMG400008831, PGSC0003DMG400009052, PGSC0003DMG400009180, PGSC0003DMG400009320, PGSC0003DMG400009387, PGSC0003DMG400009402, PGSC0003DMG400009406, PGSC0003DMG400009504, PGSC0003DMG400009576, PGSC0003DMG400009994, PGSC0003DMG400010065, PGSC0003DMG400010099, PGSC0003DMG400010122, PGSC0003DMG400010266, PGSC0003DMG400010275, PGSC0003DMG400010362, PGSC0003DMG400010462, PGSC0003DMG400010476,
PGSC0003DMG400010533, PGSC0003DMG400010857, PGSC0003DMG400010993, PGSC0003DMG400011024, PGSC0003DMG400011169, PGSC0003DMG400011258, PGSC0003DMG400011395, PGSC0003DMG400011578, PGSC0003DMG400011603, PGSC0003DMG400011933, PGSC0003DMG400012014, PGSC0003DMG400012026, PGSC0003DMG400012162, PGSC0003DMG400012175, PGSC0003DMG400012199, PGSC0003DMG400012402, PGSC0003DMG400012458, PGSC0003DMG400012547, PGSC0003DMG400012829, PGSC0003DMG400012878, PGSC0003DMG400012947, PGSC0003DMG400012990, PGSC0003DMG400013126, PGSC0003DMG400013255, PGSC0003DMG400013390,
PGSC0003DMG400013480, PGSC0003DMG400013492, PGSC0003DMG400013691, PGSC0003DMG400013741, PGSC0003DMG400013776, PGSC0003DMG400013859, PGSC0003DMG400013881, PGSC0003DMG400013900, PGSC0003DMG400014114, PGSC0003DMG400014214, PGSC0003DMG400014270, PGSC0003DMG400014385, PGSC0003DMG400014534, PGSC0003DMG400014558, PGSC0003DMG400014766, PGSC0003DMG400014811, PGSC0003DMG400014840, PGSC0003DMG400014964, PGSC0003DMG400014967, PGSC0003DMG400014990, PGSC0003DMG400015150, PGSC0003DMG400015177, PGSC0003DMG400015194, PGSC0003DMG400015274, PGSC0003DMG400015301,
PGSC0003DMG400015330, PGSC0003DMG400015337, PGSC0003DMG400015369, PGSC0003DMG400015437, PGSC0003DMG400015486, PGSC0003DMG400015502, PGSC0003DMG400015596, PGSC0003DMG400015869, PGSC0003DMG400015916, PGSC0003DMG400016123, PGSC0003DMG400016163, PGSC0003DMG400016190, PGSC0003DMG400016192, PGSC0003DMG400016312, PGSC0003DMG400016358, PGSC0003DMG400016398, PGSC0003DMG400016485, PGSC0003DMG400016517, PGSC0003DMG400016666, PGSC0003DMG400016814, PGSC0003DMG400016918, PGSC0003DMG400017008, PGSC0003DMG400017156, PGSC0003DMG400017224, PGSC0003DMG400017287,
PGSC0003DMG400017300, PGSC0003DMG400017307, PGSC0003DMG400017312, PGSC0003DMG400017321, PGSC0003DMG400017323, PGSC0003DMG400017452, PGSC0003DMG400017482, PGSC0003DMG400017573, PGSC0003DMG400017634, PGSC0003DMG400017638, PGSC0003DMG400017897, PGSC0003DMG400018084, PGSC0003DMG400018181, PGSC0003DMG400018232, PGSC0003DMG400018234, PGSC0003DMG400018283, PGSC0003DMG400018300, PGSC0003DMG400018359, PGSC0003DMG400018429, PGSC0003DMG400018448, PGSC0003DMG400018454, PGSC0003DMG400018739, PGSC0003DMG400018768, PGSC0003DMG400018774, PGSC0003DMG400018853,
PGSC0003DMG400019131, PGSC0003DMG400019134, PGSC0003DMG400019150, PGSC0003DMG400019267, PGSC0003DMG400019275, PGSC0003DMG400019329, PGSC0003DMG400019333, PGSC0003DMG400019395, PGSC0003DMG400019397, PGSC0003DMG400019432, PGSC0003DMG400019482, PGSC0003DMG400019518, PGSC0003DMG400019536, PGSC0003DMG400019540, PGSC0003DMG400019635, PGSC0003DMG400019639, PGSC0003DMG400019714, PGSC0003DMG400019971, PGSC0003DMG400019975, PGSC0003DMG400020007, PGSC0003DMG400020196, PGSC0003DMG400020251, PGSC0003DMG400020372, PGSC0003DMG400020413, PGSC0003DMG400020452,
PGSC0003DMG400020512, PGSC0003DMG400020582, PGSC0003DMG400020598, PGSC0003DMG400020618, PGSC0003DMG400020670, PGSC0003DMG400020762, PGSC0003DMG400020781, PGSC0003DMG400020870, PGSC0003DMG400021034, PGSC0003DMG400021189, PGSC0003DMG400021256, PGSC0003DMG400021346, PGSC0003DMG400021396, PGSC0003DMG400021435, PGSC0003DMG400021454, PGSC0003DMG400021499, PGSC0003DMG400021554, PGSC0003DMG400021678, PGSC0003DMG400021710, PGSC0003DMG400021740, PGSC0003DMG400021784, PGSC0003DMG400021785, PGSC0003DMG400021787, PGSC0003DMG400021795, PGSC0003DMG400021798,
PGSC0003DMG400021800, PGSC0003DMG400021806, PGSC0003DMG400021845, PGSC0003DMG400022160, PGSC0003DMG400022220, PGSC0003DMG400022234, PGSC0003DMG400022302, PGSC0003DMG400022319, PGSC0003DMG400022423, PGSC0003DMG400022433, PGSC0003DMG400022543, PGSC0003DMG400022649, PGSC0003DMG400022742, PGSC0003DMG400022815, PGSC0003DMG400022843, PGSC0003DMG400022922, PGSC0003DMG400022989, PGSC0003DMG400023030, PGSC0003DMG400023059, PGSC0003DMG400023115, PGSC0003DMG400023189, PGSC0003DMG400023457, PGSC0003DMG400023604, PGSC0003DMG400023660, PGSC0003DMG400023883,
PGSC0003DMG400024155, PGSC0003DMG400024161, PGSC0003DMG400024207, PGSC0003DMG400024269, PGSC0003DMG400024372, PGSC0003DMG400024612, PGSC0003DMG400024631, PGSC0003DMG400024697, PGSC0003DMG400024772, PGSC0003DMG400024813, PGSC0003DMG400024974, PGSC0003DMG400024976, PGSC0003DMG400025013, PGSC0003DMG400025121, PGSC0003DMG400025147, PGSC0003DMG400025192, PGSC0003DMG400025205, PGSC0003DMG400025299, PGSC0003DMG400025313, PGSC0003DMG400025465, PGSC0003DMG400025545, PGSC0003DMG400025787, PGSC0003DMG400025866, PGSC0003DMG400025910, PGSC0003DMG400026077,
PGSC0003DMG400026239, PGSC0003DMG400026299, PGSC0003DMG400026358, PGSC0003DMG400026362, PGSC0003DMG400026382, PGSC0003DMG400026429, PGSC0003DMG400026473, PGSC0003DMG400026526, PGSC0003DMG400026995, PGSC0003DMG400027014, PGSC0003DMG400027019, PGSC0003DMG400027129, PGSC0003DMG400027174, PGSC0003DMG400027240, PGSC0003DMG400027308, PGSC0003DMG400027323, PGSC0003DMG400027327, PGSC0003DMG400027360, PGSC0003DMG400027593, PGSC0003DMG400027958, PGSC0003DMG400028254, PGSC0003DMG400028435, PGSC0003DMG400028465, PGSC0003DMG400028583, PGSC0003DMG400028633,
PGSC0003DMG400028660, PGSC0003DMG400028672, PGSC0003DMG400028695, PGSC0003DMG400028725, PGSC0003DMG400028728, PGSC0003DMG400028901, PGSC0003DMG400029030, PGSC0003DMG400029071, PGSC0003DMG400029086, PGSC0003DMG400029156, PGSC0003DMG400029171, PGSC0003DMG400029256, PGSC0003DMG400029265, PGSC0003DMG400029301, PGSC0003DMG400029320, PGSC0003DMG400029329, PGSC0003DMG400029362, PGSC0003DMG400029378, PGSC0003DMG400029386, PGSC0003DMG400029390, PGSC0003DMG400029421, PGSC0003DMG400029520, PGSC0003DMG400029557, PGSC0003DMG400029646, PGSC0003DMG400029844,
PGSC0003DMG400030029, PGSC0003DMG400030038, PGSC0003DMG400030362, PGSC0003DMG400030374, PGSC0003DMG400030483, PGSC0003DMG400030518, PGSC0003DMG400030519, PGSC0003DMG400030542, PGSC0003DMG400030598, PGSC0003DMG400030610, PGSC0003DMG400030706, PGSC0003DMG400030981, PGSC0003DMG400031071, PGSC0003DMG400031084, PGSC0003DMG400031345, PGSC0003DMG400031348, PGSC0003DMG400031376, PGSC0003DMG400031834, PGSC0003DMG400031865, PGSC0003DMG400032093, PGSC0003DMG400032204, PGSC0003DMG400032250, PGSC0003DMG400032259, PGSC0003DMG400032542, PGSC0003DMG400032582,
PGSC0003DMG400033090, PGSC0003DMG400033107, PGSC0003DMG400033118, PGSC0003DMG400033129, PGSC0003DMG400033644, PGSC0003DMG400033881, PGSC0003DMG400033903, PGSC0003DMG400033928, PGSC0003DMG400034404, PGSC0003DMG400034534, PGSC0003DMG400034584, PGSC0003DMG400034652, PGSC0003DMG400034798, PGSC0003DMG400034914, PGSC0003DMG400035306, PGSC0003DMG400035494, PGSC0003DMG400035836, PGSC0003DMG400035948, PGSC0003DMG400036283, PGSC0003DMG400036433, PGSC0003DMG400036976, PGSC0003DMG400037051, PGSC0003DMG400037215, PGSC0003DMG400037250, PGSC0003DMG400037390,
PGSC0003DMG400037630, PGSC0003DMG400037663, PGSC0003DMG400037703, PGSC0003DMG400037705, PGSC0003DMG400037864, PGSC0003DMG400038090, PGSC0003DMG400038355, PGSC0003DMG400038438, PGSC0003DMG400038935, PGSC0003DMG400038963, PGSC0003DMG400039039, PGSC0003DMG400039877, PGSC0003DMG400039896, PGSC0003DMG400040421, PGSC0003DMG400040434, PGSC0003DMG400040547, PGSC0003DMG400040752, PGSC0003DMG400040841, PGSC0003DMG400040922, PGSC0003DMG400041519, PGSC0003DMG400041530, PGSC0003DMG400041548, PGSC0003DMG400041717, PGSC0003DMG400041782, PGSC0003DMG400041878,
PGSC0003DMG400041968, PGSC0003DMG400042113, PGSC0003DMG400042114, PGSC0003DMG400042220, PGSC0003DMG400042229, PGSC0003DMG400042356, PGSC0003DMG400042413, PGSC0003DMG400042733, PGSC0003DMG400043185, PGSC0003DMG400043190, PGSC0003DMG400043237, PGSC0003DMG400043334, PGSC0003DMG400043374, PGSC0003DMG400043676, PGSC0003DMG400044188, PGSC0003DMG400044622, PGSC0003DMG400044761, PGSC0003DMG400044973, PGSC0003DMG400045169, PGSC0003DMG400045625, PGSC0003DMG400045926, PGSC0003DMG400046113, PGSC0003DMG400046181, PGSC0003DMG400046183, PGSC0003DMG400046551,
PGSC0003DMG400047213, PGSC0003DMG400047328, PGSC0003DMG401001724, PGSC0003DMG401002119, PGSC0003DMG401002229, PGSC0003DMG401005387, PGSC0003DMG401005679, PGSC0003DMG401006753, PGSC0003DMG401006783, PGSC0003DMG401009322, PGSC0003DMG401009490, PGSC0003DMG401010026, PGSC0003DMG401011656, PGSC0003DMG401011794, PGSC0003DMG401012062, PGSC0003DMG401014659, PGSC0003DMG401014805, PGSC0003DMG401015537, PGSC0003DMG401015901, PGSC0003DMG401015931, PGSC0003DMG401018219, PGSC0003DMG401019151, PGSC0003DMG401021060, PGSC0003DMG401023433, PGSC0003DMG401024183,
PGSC0003DMG401025150, PGSC0003DMG401026202, PGSC0003DMG401026661, PGSC0003DMG401027395, PGSC0003DMG401029567, PGSC0003DMG402003169, PGSC0003DMG402005635, PGSC0003DMG402005658, PGSC0003DMG402006288, PGSC0003DMG402008657, PGSC0003DMG402009389, PGSC0003DMG402010991, PGSC0003DMG402012883, PGSC0003DMG402015451, PGSC0003DMG402016333, PGSC0003DMG402016495, PGSC0003DMG402018864, PGSC0003DMG402020055, PGSC0003DMG402022215, PGSC0003DMG402024041, PGSC0003DMG402025689, PGSC0003DMG402027395, PGSC0003DMG402027860, PGSC0003DMG402028626, PGSC0003DMG402028902,
PGSC0003DMG402030137, PGSC0003DMG402031322, PGSC0003DMG403007406, PGSC0003DMG403010822
